A KEGG organism pathway
Organism: Mycoplasma anseris (Prokaryotes > Bacteria > Mycoplasmatota > Metamycoplasma)
The steps and any description are KEGG's general ones. This genome's genes are matched to them by orthology.
Only part of this genome's gene assignments is listed here.

Reactions:
  Glycine => L-Serine. 5,10-Methylenetetrahydrofolate + Glycine + H2O <=> Tetrahydrofolate + L-Serine (R00945, EC 2.1.2.1). Catalysed by glycine hydroxymethyltransferase: glyA (DP065_01525).
  Acetate <=> Acetyl phosphate. ATP + Acetate <=> ADP + Acetyl phosphate (R00315, EC 2.7.2.1). Catalysed by acetate kinase: DP065_02365.
  D-Fructose 6-phosphate => D-Fructose 1,6-bisphosphate. ATP + D-Fructose 6-phosphate <=> ADP + D-Fructose 1,6-bisphosphate (R00756, EC 2.7.1.11). Catalysed by 6-phosphofructokinase 1: DP065_01285.
  L-Serine => 5,10-Methylenetetrahydromethanopterin. L-Serine + 5,6,7,8-Tetrahydromethanopterin <=> 5,10-Methylenetetrahydromethanopterin + Glycine + H2O (R09099, EC 2.1.2.1). Catalysed by glycine hydroxymethyltransferase: glyA.

Name of this pathway: Methane metabolism - Mycoplasma anseris
KEGG pathway mane00680
Class: Metabolism > Energy metabolism

Methane is metabolized principally by methanotrophs and methanogens in the global carbon cycle. Methanotrophs consume methane as the only source of carbon, while methanogens produce methane as a metabolic byproduct. Methylotrophs, which are microorganisms that can obtain energy for growth by oxidizing one-carbon compounds, such as methanol and methane, are situated between methanotrophs and methanogens. Methanogens can obtain energy for growth by converting a limited number of substrates to methane under anaerobic conditions. Three types of methanogenic pathways are known: CO2 to methane, methanol to methane, and acetate to methane. Methanogens use 2-mercaptoethanesulfonate (CoM; coenzyme M) as the terminal methyl carrier in methanogenesis and have four enzymes for CoM biosynthesis. Coenzyme B-Coenzyme M heterodisulfide reductase (Hdr), requiring for the final reaction steps of methanogenic pathway, is divided into two types: cytoplasmic HdrABC in most methanogens and membrane-bound HdrED in Methanosarcina species. In methanotrophs and methyltrophs methane is oxidized to form formaldehyde, which is at the diverging point for further oxidation to CO2 for energy source and assimilation for biosynthesis. There are three pathways that convert formaldehyde to C2 or C3 compounds: serine pathway, ribulose monophosphate pathway, and xylulose monophosphate pathway. The first two pathways are found in prokaryotes and the third is found in yeast. As a special case of methylotrophs, various amines can be used as carbon sources in trimethylamine metabolism.
